A KEGG organism pathway
Organism: Raphanus sativus (radish) (Eukaryotes > Plants > Eudicots > Mustard family)
Projected from a reference pathway through KEGG orthologs, so not all of it need apply to this organism.

[Reactions]
* Apigenin => Luteolin. Apigenin + [Reduced NADPH---hemoprotein reductase] + Oxygen <=> Luteolin + [Oxidized NADPH---hemoprotein reductase] + H2O (R06537, EC 1.14.14.82). Catalysed by flavonoid 3'-monooxygenase: 108814778.
* Luteolin => Chrysoeriol. S-Adenosyl-L-methionine + Luteolin <=> S-Adenosyl-L-homocysteine + Chrysoeriol (R03587, EC 2.1.1.42). Catalysed by caffeic acid 3-O-methyltransferase / acetylserotonin O-methyltransferase / flavone 3'-O-methyltransferase: 108840420, 108842003, 108847745, 108849034, 108855334, 108855432, 130500633, 130507220.
* Kaempferol => Quercetin. Kaempferol + [Reduced NADPH---hemoprotein reductase] + Oxygen <=> Quercetin + [Oxidized NADPH---hemoprotein reductase] + H2O (R06538, EC 1.14.14.82). Catalysed by flavonoid 3'-monooxygenase: 108814778.
* Quercetin => Isoquercitrin. UDP-glucose + Quercetin <=> UDP + Isoquercitrin (R02158, EC 2.4.1.91). Catalysed by flavonol 3-O-glucosyltransferase: 108842627.
* Kaempferol => Kaempferol 3-O-glucoside. Kaempferol + UDP-glucose <=> Kaempferol 3-O-glucoside + UDP (R06611, EC 2.4.1.91). Catalysed by flavonol 3-O-glucosyltransferase: 108842627.

The pathway described above: Flavone and flavonol biosynthesis - Raphanus sativus (radish)
KEGG pathway rsz00944
Class: Metabolism > Biosynthesis of other secondary metabolites
